Fatty acid beta-oxidation in Pseudocercospora musae

Class: Lipid metabolism. Proteins placed by automatic annotation (unreviewed entries).

Member: enoyl-CoA hydratase 2 (EC 4.2.1.119); (3R)-hydroxyacyl-CoA dehydrogenase (EC 1.1.1.n12). Genes: AC579_10106 (A0A139HT24)
  a (3R)-3-hydroxyacyl-CoA = a (2E)-enoyl-CoA + H2O [RHEA:26526]
  a (3R)-3-hydroxyacyl-CoA + NAD(+) = a 3-oxoacyl-CoA + NADH + H(+) [RHEA:32711]
Other members. Genes: AC579_4474 (A0A139GWH8), AC579_8948 (A0A139I4S5), AC579_9652 (A0A139IJ51)
